Gluconeogenesis in Terriglobus roseus

Class: Carbohydrate biosynthesis. Proteins placed by automatic annotation (unreviewed entries).

Member: phosphoenolpyruvate carboxykinase (GTP) (EC 4.1.1.32). Genes: pckG (SAMN05444167_0517, A0A1G7G1A2)
  oxaloacetate + GTP = phosphoenolpyruvate + GDP + CO2 [RHEA:10388]
Member: triose-phosphate isomerase (EC 5.3.1.1). Genes: tpiA (SAMN05444167_1846, A0A1G7JJT3)
  D-glyceraldehyde 3-phosphate = dihydroxyacetone phosphate [RHEA:18585]
